9-lipoxygenase and 9-hydroperoxide lyase pathway

Organism: Zea mays Ki3
Source: MaizeGDB_E2P2_Ki3 E2P2 pathway table (computationally predicted pathway/genome database)

Reactions in order:
1. α-linolenate + dioxygen => 9(S)-HPOTE (EC 1.13.11; RXN-8497)
   no enzyme is linked to this step in the database
2. 9(S)-HPOTE => (3Z,6Z)-nonadienal + 9-oxo-nonanoate (EC 4.2.1.M17; RXN-8503)
   no enzyme is linked to this step in the database
3. linoleate + dioxygen => (9S)-HPODE (EC 1.13.11.58; RXN-8495)
   enzyme: linoleate 9S-lipoxygenase, encoded by Zm00029ab055790, Zm00029ab055800, Zm00029ab069620, Zm00029ab104180, Zm00029ab138790, Zm00029ab150130, Zm00029ab150150, Zm00029ab224260, Zm00029ab461140, Zm00029ab461150
4. (9S)-HPODE => (3Z)-nonenal + 9-oxo-nonanoate (EC 4.2.1.M17; RXN-8502)
   no enzyme is linked to this step in the database

Genes (10): Zm00029ab055790, Zm00029ab055800, Zm00029ab069620, Zm00029ab104180, Zm00029ab138790, Zm00029ab150130, Zm00029ab150150, Zm00029ab224260, Zm00029ab461140, Zm00029ab461150

Identifier: PWY-5408
Synonyms: 9-lipoxygenase and 9-hydroperoxide lyase pathway
Pathway class: Fatty Acid Derivative Biosynthesis
Expected taxonomic range: Viridiplantae
Evidence in the reference record: experimental
References: PMID 16116284, 11828481, 12221977

Summary (from the reference record of this pathway):
Lipoxygenases (LOX) are ubiquitous enzymes in eukaryotes. Depending on the positional specificities, they are further classified as 9-LOX and 13-LOX, converting poly unsaturated fatty acids to 9-hydroperoxides and 13-hydroperoxides, respectively. In plants, most reported LOXs are 13-LOXs, which is important in the biosynthesis of plant hormone jasmonic acid. The hydroperoxide intermediates can be converted to aldehydes and oxoacids by hydroperoxide lyases (HPL). HPLs are divided into two groups, 9-HPL and 13-HPL, depending on their substrate preferences, either being 9-hydroperoxides, or 13-hydroperoxides. The aldehydes produced by 9-HPL are known as defense compounds, as well as special flavors. For example, (2E)-nonenal gives the cardboard flavor of aged beer, and the off-flavor of aged milled rice. 9-HPL activity has only been reported from a few plant species including rice and cucumber.
